# RNA processing > organelle machinery > RNA modification > A-to-I RNA editing

Organism: Amborella trichopoda
Source: MapMan bin assignment (PLAZA 5.0)

RNA processing > organelle machinery > RNA modification > A-to-I RNA editing > chloroplast-tRNA adenosine deaminase (1):
ATR0618G023

Identifier: 16.11.3.4
Parent bin: RNA processing > organelle machinery > RNA modification
Child terms with annotated genes: RNA processing > organelle machinery > RNA modification > A-to-I RNA editing > chloroplast-tRNA adenosine deaminase (1)
